Regulon: 474229 targets
Species: Arabidopsis lyrata
Database: PlantRegMap
Method: promoter scan with the factor's binding motif, no further support

Genes with the motif in their promoter (362):
312128, 312784, 313693, 314057, 314445, 315184, 315258, 315321, 317222, 319554, 321185, 321523, 321769, 322471, 323349, 324045, 325328, 325538, 326529, 326713, 327672, 328861, 329412, 330573, 332020,
332964, 333017, 333419, 333642, 336352, 336905, 338432, 339498, 341528, 341908, 342087, 342633, 342698, 343909, 344284, 344412, 344996, 345605, 345606, 345628, 346948, 347467, 347890, 348440, 352690,
354079, 354764, 356530, 358114, 359273, 359620, 470051, 470231, 470386, 470523, 470726, 470785, 470964, 471083, 471239, 471517, 471887, 471888, 471910, 472103, 472163, 472186, 472206, 472319, 472363,
472435, 472690, 472923, 473473, 473807, 473842, 473855, 474078, 474186, 474212, 474312, 474364, 474734, 475095, 475185, 475258, 475633, 476006, 476015, 476142, 476235, 476668, 476731, 476813, 477067,
477208, 477555, 477986, 478451, 478520, 478521, 479216, 479217, 479268, 479493, 479559, 479745, 479746, 479775, 479996, 480090, 480126, 480146, 480213, 480329, 480432, 480794, 481209, 481922, 482585,
482856, 482998, 483035, 483121, 483266, 483465, 483991, 484261, 484465, 484736, 484842, 485553, 485868, 485874, 485893, 485907, 486272, 486318, 486927, 487029, 487163, 487268, 487477, 487518, 487814,
488017, 488018, 488230, 488429, 488432, 488949, 488953, 488960, 488994, 489059, 489205, 489590, 489943, 489948, 490041, 490351, 490353, 490499, 490648, 490829, 490949, 491077, 491082, 491320, 491805,
491806, 491864, 491882, 492383, 492461, 492539, 492683, 492684, 492891, 493056, 493283, 493314, 493422, 493746, 493755, 493967, 494332, 494675, 494937, 495204, 495600, 495629, 495634, 495666, 495841,
496062, 496166, 496548, 496612, 496876, 497026, 887669, 888853, 889429, 889830, 889845, 892987, 895176, 895327, 895377, 896806, 896918, 896927, 897452, 897840, 898136, 898862, 900133, 900254, 900450,
901220, 901473, 901618, 903167, 904497, 904936, 905418, 905724, 905781, 905841, 905861, 905913, 905966, 906059, 906575, 906672, 907248, 907594, 907841, 907854, 908232, 909652, 909905, 911457, 911743,
912339, 912493, 912921, 913044, 913581, 913773, 914009, 914090, 914427, 914665, 914882, 915048, 915338, 915420, 915427, 915598, 915726, 915766, 915851, 915980, 916048, 916106, 916238, 916456, 916900,
918350, 919369, 919401, 919650, 920163, 920502, 920679, 921202, 921218, 921494, 922684, 922693, 922973, 923533, 924047, 924060, 924399, 924653, 924815, 924826, 924984, 925372, 925759, 925774, 925881,
926503, 926504, 926601, 926970, 927252, 927816, 927989, 928170, 928191, 928954, 929107, 929635, 930399, 930696, 930814, 930827, 931207, 932698, 932981, 932982, 934407, 934693, 934788, 934849, 935645,
935949, 935972, 935973, 936063, 936067, 936421, 937728, 937740, 938088, 939586, 939912, 940211, 940544, 940659, 941120, 942912, 943817, 944969, 945746, 946395, 947242, 947330, 947874, 948060, 948554,
948768, 948849, 949205, 950621, 950713, 950836, 951457, 951500, 951646, 951935, 952051, 952562
